Aminobenzoate degradation - Legionella lytica
KEGG pathway lly00627
Organism: Legionella lytica (Prokaryotes > Bacteria > other Gammaproteobacteria > Legionella)
Genes are placed on KEGG's reference pathway by orthology. The organism may not use every step.
Class: Metabolism > Xenobiotics biodegradation and metabolism

## Reactions
Benzoyl phosphate => Benzoate. Benzoyl phosphate + H2O <=> Benzoate + Orthophosphate (R01421, EC 3.6.1.7). Catalysed by acylphosphatase: J2N86_12035.
Phenol => 4-Hydroxybenzoate. 4-Hydroxybenzoate <=> Phenol + CO2 (R01238, EC 4.1.1.61). Catalysed by flavin prenyltransferase: J2N86_08805.
